Organism: Methyloceanibacter caenitepidi. Proteins placed by automatic annotation (unreviewed entries).

Sub-pathway: L-valine from pyruvate
Step 1 of 4: acetolactate synthase (EC 2.2.1.6). Genes: GL4_1611 (A0A0A8K2Q3), GL4_1612 (A0A0A8K3E9)
  2 pyruvate + H(+) = (2S)-2-acetolactate + CO2 [RHEA:25249]
Step 2 of 4: ketol-acid reductoisomerase (NADP(+)) (EC 1.1.1.86); ketol-acid reductoisomerase [NAD(P)(+)] (EC 1.1.1.383). Genes: ilvC (GL4_1614, A0A0A8K4X9)
  (2R)-2,3-dihydroxy-3-methylbutanoate + NADP(+) = (2S)-2-acetolactate + NADPH + H(+) [RHEA:22068]
  (2R,3R)-2,3-dihydroxy-3-methylpentanoate + NADP(+) = (S)-2-ethyl-2-hydroxy-3-oxobutanoate + NADPH + H(+) [RHEA:13493]
Step 3 of 4: dihydroxy-acid dehydratase (EC 4.2.1.9). Genes: ilvD (GL4_1815, A0A0A8K412)
  (2R)-2,3-dihydroxy-3-methylbutanoate = 3-methyl-2-oxobutanoate + H2O [RHEA:24809]
  (2R,3R)-2,3-dihydroxy-3-methylpentanoate = (S)-3-methyl-2-oxopentanoate + H2O [RHEA:27694]
Step 4 of 4: branched-chain-amino-acid transaminase (EC 2.6.1.42). Genes: ilvE (GL4_2687, A0A0A8K5P5)
  L-isoleucine + 2-oxoglutarate = (S)-3-methyl-2-oxopentanoate + L-glutamate [RHEA:24801]
  L-valine + 2-oxoglutarate = 3-methyl-2-oxobutanoate + L-glutamate [RHEA:24813]
  L-leucine + 2-oxoglutarate = 4-methyl-2-oxopentanoate + L-glutamate [RHEA:18321]

Pathway: L-valine biosynthesis (amino-acid biosynthesis) in Methyloceanibacter caenitepidi.
